A KEGG organism pathway
Organism: Nonlabens ulvanivorans (Prokaryotes > Bacteria > Bacteroidota > Nonlabens)
Derived from the reference map by orthology, which does not show that the pathway is active here.
Only part of this genome's gene assignments is listed here.

Reaction sequence 1 (genes listed for only part of it):
(1) L-Glutamate => N-Acetyl-L-glutamate. Reaction R00259.
(2) N-Acetyl-L-glutamate => N-Acetyl-L-glutamate 5-phosphate. ATP + N-Acetyl-L-glutamate <=> ADP + N-Acetyl-L-glutamate 5-phosphate (R02649, EC 2.7.2.8). Catalysed by acetylglutamate kinase: argB (R1T42_08080).
(3) N-Acetyl-L-glutamate 5-phosphate => N-Acetyl-L-glutamate 5-semialdehyde. N-Acetyl-L-glutamate 5-semialdehyde + Orthophosphate + NADP+ <=> N-Acetyl-L-glutamate 5-phosphate + NADPH + H+ (R03443, EC 1.2.1.38). Catalysed by N-acetyl-gamma-glutamyl-phosphate reductase: argC (R1T42_08100).
(4) N-Acetyl-L-glutamate 5-semialdehyde => N-Acetylornithine. N-Acetylornithine + 2-Oxoglutarate <=> N-Acetyl-L-glutamate 5-semialdehyde + L-Glutamate (R02283, EC 2.6.1.11). Catalysed by acetylornithine/N-succinyldiaminopimelate aminotransferase: R1T42_05995, R1T42_08090.
(5) N-Acetylornithine + Carbamoyl phosphate => N-Acetyl-L-citrulline. Reaction R07245.
(6) N-Acetyl-L-citrulline => L-Citrulline. N-Acetyl-L-citrulline + H2O <=> Acetate + L-Citrulline (R09107, EC 3.5.1.16). Catalysed by acetylornithine deacetylase: R1T42_08075.
(7) L-Citrulline + L-Aspartate => N-(L-Arginino)succinate. ATP + L-Citrulline + L-Aspartate <=> AMP + Diphosphate + N-(L-Arginino)succinate (R01954, EC 6.3.4.5). Catalysed by argininosuccinate synthase: R1T42_08105.
(8) N-(L-Arginino)succinate => L-Arginine + Fumarate. N-(L-Arginino)succinate <=> Fumarate + L-Arginine (R01086, EC 4.3.2.1). Catalysed by argininosuccinate lyase: argH (R1T42_08070).

Reaction sequence 2 (genes listed for only part of it):
(1) Ammonia => L-Glutamine. ATP + L-Glutamate + Ammonia <=> ADP + Orthophosphate + L-Glutamine (R00253, EC 6.3.1.2). Catalysed by glutamine synthetase: R1T42_01995.
(2) L-Glutamine => Carbamoyl phosphate. 2 ATP + L-Glutamine + HCO3- + H2O <=> 2 ADP + Orthophosphate + L-Glutamate + Carbamoyl phosphate (R00575, EC 6.3.5.5). Catalysed by carbamoyl-phosphate synthase large subunit: carB (R1T42_04045); carbamoyl-phosphate synthase small subunit: carA (R1T42_08270).
(3) Carbamoyl phosphate => L-Citrulline. Reaction R01398.
(4) L-Citrulline => N-(L-Arginino)succinate. Reaction R01954 (R1T42_08105), as in step 7 of reaction sequence 1.
(5) N-(L-Arginino)succinate => L-Arginine. Reaction R01086 (argH), as in step 8 of reaction sequence 1.
(6) L-Arginine => CO2 + Ammonia. Reaction R13308.

Further reactions:
N-Acetylornithine => L-Ornithine. N-Acetylornithine + H2O <=> Acetate + L-Ornithine (R00669, EC 3.5.1.16). Catalysed by acetylornithine deacetylase: R1T42_08075.
L-Glutamate <=> Ammonia. L-Glutamate + NADP+ + H2O <=> 2-Oxoglutarate + Ammonia + NADPH + H+ (R00248, EC 1.4.1.4). Catalysed by glutamate dehydrogenase (NADP+): gdhA (R1T42_13115).
L-Glutamine => Ammonia. L-Glutamine + H2O <=> L-Glutamate + Ammonia (R00256, EC 6.3.5.5). Catalysed by carbamoyl-phosphate synthase large subunit: carB; carbamoyl-phosphate synthase small subunit: carA.
2-Oxoglutarate => L-Glutamate. L-Aspartate + 2-Oxoglutarate <=> Oxaloacetate + L-Glutamate (R00355, EC 2.6.1.1). Catalysed by aspartate aminotransferase: R1T42_08590, R1T42_09700.

Name of this pathway: Arginine biosynthesis - Nonlabens ulvanivorans
KEGG pathway nul00220
Class: Metabolism > Amino acid metabolism
